Phenylpropanoid biosynthesis in Neosartorya fischeri (strain ATCC 1020 / DSM 3700 / FGSC A1164 / NRRL 181)
Subsystem of Path2Models BMID000000141282, a genome-scale metabolic model of Neosartorya fischeri (strain ATCC 1020 / DSM 3700 / FGSC A1164 / NRRL 181). It holds 4 reactions and 13 genes.
The model assigns no subsystems; reactions are grouped by the KEGG pathway of their KEGG reaction, so a group may be only a fragment of its pathway. Arrows are two-way because the pipeline did not curate directions.

1. Donor:hydrogen-peroxide oxidoreductase (MNXR15520_i), EC 1.11.1.21, 1.11.1.7
   4-hydroxycinnamyl alcohol ⇌ p-hydroxyphenyl lignin  (intracellular)
   Genes: NFIA_095260

2. Donor:hydrogen-peroxide oxidoreductase (MNXR15083_i), EC 1.11.1.21, 1.11.1.7
   coniferol ⇌ guaiacyl lignin  (intracellular)
   Genes: NFIA_095260

3. Donor:hydrogen-peroxide oxidoreductase (MNXR35951_i), EC 1.11.1.21, 1.11.1.7
   sinapyl alcohol ⇌ syringal lignin  (intracellular)
   Genes: NFIA_095260

4. beta-D-Glucosyl-2-coumarinate glucohydrolase (MNXR942_i), EC 3.2.1.21
   H2O + cis-beta-D-glucosyl-2-hydroxycinnamate ⇌ cis-2-coumarate + D-glucopyranose  (intracellular)
   Genes: NFIA_000750 or NFIA_007920 or NFIA_010690 or NFIA_018950 or NFIA_027390 or NFIA_050080 or NFIA_057590 or NFIA_057910 or NFIA_080070 or NFIA_080180 or NFIA_095760 or NFIA_100430

Genes: NFIA_095260, NFIA_000750, NFIA_007920, NFIA_010690, NFIA_018950, NFIA_027390, NFIA_050080, NFIA_057590, NFIA_057910, NFIA_080070, NFIA_080180, NFIA_095760, NFIA_100430